Exchange and demand reactions in Amycolatopsis sacchari DSM 44468
Subsystem of EMBL GEMs Amycolatopsis sacchari DSM 44468, a genome-scale metabolic model of Amycolatopsis sacchari DSM 44468. It holds 180 reactions.

Boundary reactions, extracellular space, both ways: (S)-Propane-1,2-diol; D-Glucose; H2O; 2-Dehydro-D-gluconate; H+; 2-Phosphoglycolate; 3,4-Dihydroxybenzoate; L-Leucine; 3 Hydroxyphenylacetic acid; 4-Hydroxybenzaldehyde; 4-Hydroxybenzoate; L-Alanine; Chloride; L-Arabinose; L Arabinitol; 4-Aminobutanoate; Acetaldehyde; N-Acetyl-D-glucosamine; Choline; N-Acetylneuraminate; Phosphate; Acetyl-cystine-bimane; Adenosine; Inosine; Ammonium; Adenine; Acetamide; 2-Oxoglutarate; L-Malate; D-Alanyl-D-alanine; L-Asparagine; D-Alanine; L-Glutamine; Glycine; L-Threonine; L-Arginine; Allantoin; AMP; Cys-Gly; Maltose; D Arabinose; Fe3+; Arbutin; L-Lysine; Ornithine; Potassium; L-Proline; Beta-Alanine; Cellobiose; Methanol; Alpha Methyl D glucoside; Beta Methylglucoside; Bimane; R R 2 3 Butanediol; Butanesulfonate; Butyrate (n-C4:0); Benzyl alcohol; Benzoate; Calcium; 1,5-Diaminopentane; Choline sulfate; Citrate; Magnesium; Mn2+; Co2+; Zinc; Succinate; CMP; CO2; L-Carnitine; Cytosine; Cu2+; O2; L-Glutamate; Diacetyl; Deoxyadenosine; DAMP; Decanoate (n-C10:0); DCMP; Deoxycytidine; 2-Dehydro-3-deoxy-D-gluconate; DGMP; Deoxyguanosine; D-Lactate; Deoxyribose; D-Serine; DTMP; D-Galacturonate; Ethanolamine; Fe2+; Enterochelin; Folate; L-Fucose; Fumarate; Sn-Glycero-3-phosphoethanolamine; D-Galactose; D-Galactonate; D-Galactarate; Reduced glutathione; D-Gluconate; D Gluconate; D-Glucarate; D-Glucuronate; Beta-1,3/1,4-glucan (Barley, n=6, Glc beta1->3,4 Glc); Beta-1,3/1,4-glucan (Barley, n=4, Glc beta1->3,4 Glc); Glycerol 3-phosphate; D-Glyceraldehyde; Glycine betaine; Glycolate; Glycerol; GMP; Guanosine; Guanine; Hydrogen sulfide; 3-hydroxycinnamic acid; Protoheme; Hexanesulfonate; 4-Hydroxyphenylacetate; 3-(3-hydroxy-phenyl)propionate; Hydroquinone; Hypoxanthine; Taurine; Isobutyrate; L-Isoleucine; IMP; Myo-Inositol; Alpha L Arabinan; Lactose; L-Lactate; Laminaribiose; Laminarin (n=30 repeat units, beta -1,3 glc); D-Malate; Maltoheptaose; Mannotetraose; L-Methionine; Molybdate; Methanesulfonate; Nitrite; UMP; Nitric oxide; Undecaprenyl diphosphate galactose-rhamnose-mannose-abequose-acetyl; Octanoate (n-C8:0); Phenylacetic acid; Phthiocerol dimycocerosate A (Mtb); (R)-Pantothenate; L-Prolinylglycine; Putrescine; Pyruvate; Sulfate; Urate.
Boundary reactions, extracellular space, both ways: L-Valine; Raffinose; Ribitol; Spermidine; Urea; D-Ribose; L-Rhamnose; Salmochelin-S4; D-Sorbitol; Shikimate; Sulfur; D-tartrate; L-tartrate; Thymidine; Trehalose; Uracil; Vanillin; Vanillate; Xanthine; Xanthosine 5'-phosphate; Xanthosine; Xylan (12 backbone units, 3 glcur side chain); Xylan (4 backbone units, 1 glcur side chain); Xylan (8 backbone units, 2 glcur side chain); Xylotriose; D-Xylose; Xylobiose.
Boundary reactions, cytosol, leaves the system: 4-Hydroxy-benzyl alcohol; Bis-molybdopterin guanine dinucleotide; Siroheme.